Organism: Azospirillum palustre. Proteins placed by automatic annotation (unreviewed entries).

Sub-pathway: UDP-alpha-D-glucuronate from UDP-alpha-D-glucose
Step 1 of 1: UDP-glucose 6-dehydrogenase (EC 1.1.1.22). Genes: CRT60_07815 (A0A2B8BKV9), CRT60_01315 (A0A2B8BP20)
  UDP-alpha-D-glucose + 2 NAD(+) + H2O = UDP-alpha-D-glucuronate + 2 NADH + 3 H(+) [RHEA:23596]

Pathway: UDP-alpha-D-glucuronate biosynthesis (nucleotide-sugar biosynthesis) in Azospirillum palustre.
